One subsystem of Lelliottia_amnigena_S47_bc47_testmultiplegenomes (TheMEMOLab/SalmonMicrobialGenomeAtlas_SMGA), a genome-scale metabolic model of Lelliottia amnigena: 19 reactions and 30 genes.

reaction | equation | compartment | EC | gene rule | PMID
(R)-2,3-Dihydroxy-3-methylpentanoate:NADP+ oxidoreductase | (R)-2,3-Dihydroxy-3-methylpentanoate + Nicotinamide adenine dinucleotide phosphate <=> (R)-3-Hydroxy-3-methyl-2-oxopentanoate + proton + Nicotinamide adenine dinucleotide phosphate - reduced | cytosol | - | Lelliottia_amnigena_S47_bc47__testmultiplegenomes.RAST.CDS.4072 or Lelliottia_amnigena_S47_bc47__testmultiplegenomes.RAST.CDS.4071 | -
dihydroxy-acid dehydratase (2,3-dihydroxy-3-methylbutanoate) | (R)-2,3-Dihydroxy-3-methylbutanoate => 3-methyl-2-oxobutanoate + Water | cytosol | 4.2.1.9 | Lelliottia_amnigena_S47_bc47__testmultiplegenomes.RAST.CDS.4068 | -
3-methyl-2-oxobutanoate synthase | 3-Carboxy-3-hydroxy-4-methylpentanoate + Coenzyme A + proton <=> 3-methyl-2-oxobutanoate + Acetyl-CoA + Water | cytosol | - | Lelliottia_amnigena_S47_bc47__testmultiplegenomes.RAST.CDS.5066 or Lelliottia_amnigena_S47_bc47__testmultiplegenomes.RAST.CDS.3128 | -
Valine Transaminase | 2-Oxoglutarate + L-valine <=> 3-methyl-2-oxobutanoate + L-glutamate | cytosol | 2.6.1.42, 2.6.1.6 | Lelliottia_amnigena_S47_bc47__testmultiplegenomes.RAST.CDS.4067 | -
Valine-pyruvate aminotransferase, reversible | Pyruvate + L-valine <=> 3-methyl-2-oxobutanoate + L-alanine | cytosol | 2.6.1.66 | Lelliottia_amnigena_S47_bc47__testmultiplegenomes.RAST.CDS.3698 | -
Isoleucine Transaminase | 2-Oxoglutarate + L-isoleucine <=> 3-methyl-2-oxopentanoate + L-glutamate | cytosol | 2.6.1.42 | Lelliottia_amnigena_S47_bc47__testmultiplegenomes.RAST.CDS.4067 | -
Leucine Transaminase | 2-Oxoglutarate + L-leucine <=> 4-methyl-2-oxopentanoate + L-glutamate | cytosol | 2.6.1.42, 2.6.1.6, 2.6.1.67 | Lelliottia_amnigena_S47_bc47__testmultiplegenomes.RAST.CDS.4067 | -
Dihydroxy-acid dehydratase (2,3-dihydroxy-3-methylpentanoate) | (R)-2,3-Dihydroxy-3-methylpentanoate => 3-methyl-2-oxopentanoate + Water | cytosol | 4.2.1.9 | Lelliottia_amnigena_S47_bc47__testmultiplegenomes.RAST.CDS.4068 | -
3 hydroxyisobutyrate dehydrogenase | 3-hydroxy-2-methylpropanoate + Nicotinamide adenine dinucleotide => 2-methyl-3-oxopropanoate + proton + Nicotinamide adenine dinucleotide - reduced | cytosol | - | Lelliottia_amnigena_S47_bc47__testmultiplegenomes.RAST.CDS.4143 or Lelliottia_amnigena_S47_bc47__testmultiplegenomes.RAST.CDS.263 or Lelliottia_amnigena_S47_bc47__testmultiplegenomes.RAST.CDS.4142 or Lelliottia_amnigena_S47_bc47__testmultiplegenomes.RAST.CDS.264 or Lelliottia_amnigena_S47_bc47__testmultiplegenomes.RAST.CDS.4144 | -
(2R,3S)-3-methylmalate:NAD+ oxidoreductase | D-erythro-3-Methylmalate + Nicotinamide adenine dinucleotide => 2-Oxobutanoate + Carbon dioxide + Nicotinamide adenine dinucleotide - reduced | cytosol | - | Lelliottia_amnigena_S47_bc47__testmultiplegenomes.RAST.CDS.3129 | -
(S)-2-Aceto-2-hydroxybutanoate pyruvate-lyase (carboxylating) | 2-Oxobutanoate + Hydroxy ethyl Thiamin diphosphate <=> (S)-2-Aceto-2-hydroxybutanoate + Thiamine diphosphate | cytosol | - | (Lelliottia_amnigena_S47_bc47__testmultiplegenomes.RAST.CDS.3126 or Lelliottia_amnigena_S47_bc47__testmultiplegenomes.RAST.CDS.4065 or Lelliottia_amnigena_S47_bc47__testmultiplegenomes.RAST.CDS.3852 or Lelliottia_amnigena_S47_bc47__testmultiplegenomes.RAST.CDS.3851 or Lelliottia_amnigena_S47_bc47__testmultiplegenomes.RAST.CDS.3125) and (Lelliottia_amnigena_S47_bc47__testmultiplegenomes.RAST.CDS.3124 or Lelliottia_amnigena_S47_bc47__testmultiplegenomes.RAST.CDS.4066 or Lelliottia_amnigena_S47_bc47__testmultiplegenomes.RAST.CDS.3850) | -
pyruvatethiamin diphosphate acetaldehydetransferase | proton + Pyruvate + Thiamine diphosphate => Carbon dioxide + Hydroxy ethyl Thiamin diphosphate | cytosol | - | (Lelliottia_amnigena_S47_bc47__testmultiplegenomes.RAST.CDS.1353 or Lelliottia_amnigena_S47_bc47__testmultiplegenomes.RAST.CDS.1352) or ((Lelliottia_amnigena_S47_bc47__testmultiplegenomes.RAST.CDS.3126 or Lelliottia_amnigena_S47_bc47__testmultiplegenomes.RAST.CDS.3851 or Lelliottia_amnigena_S47_bc47__testmultiplegenomes.RAST.CDS.3852 or Lelliottia_amnigena_S47_bc47__testmultiplegenomes.RAST.CDS.4065 or Lelliottia_amnigena_S47_bc47__testmultiplegenomes.RAST.CDS.3125) and (Lelliottia_amnigena_S47_bc47__testmultiplegenomes.RAST.CDS.4066 or Lelliottia_amnigena_S47_bc47__testmultiplegenomes.RAST.CDS.3850 or Lelliottia_amnigena_S47_bc47__testmultiplegenomes.RAST.CDS.3124)) or (Lelliottia_amnigena_S47_bc47__testmultiplegenomes.RAST.CDS.246 or Lelliottia_amnigena_S47_bc47__testmultiplegenomes.RAST.CDS.247) or Lelliottia_amnigena_S47_bc47__testmultiplegenomes.RAST.CDS.3077 | -
Lipoamide synthase | S-Acetyldihydrolipoamide + Thiamine diphosphate => Hydroxy ethyl Thiamin diphosphate + lipoamide | cytosol | - | Lelliottia_amnigena_S47_bc47__testmultiplegenomes.RAST.CDS.3077 | -
3-isopropylmalate dehydrogenase (EC 1.1.1.85) | 3-Carboxy-2-hydroxy-4-methylpentanoate + Nicotinamide adenine dinucleotide <=> 3-Carboxy-4-methyl-2-oxopentanoate + proton + Nicotinamide adenine dinucleotide - reduced | cytosol | - | Lelliottia_amnigena_S47_bc47__testmultiplegenomes.RAST.CDS.3129 | -
3-isopropylmalate dehydratase | 3-Carboxy-2-hydroxy-4-methylpentanoate <=> 2-Isopropylmaleate + Water | cytosol | 4.2.1.33 | Lelliottia_amnigena_S47_bc47__testmultiplegenomes.RAST.CDS.3131 or (Lelliottia_amnigena_S47_bc47__testmultiplegenomes.RAST.CDS.3130 and Lelliottia_amnigena_S47_bc47__testmultiplegenomes.RAST.CDS.3131) or Lelliottia_amnigena_S47_bc47__testmultiplegenomes.RAST.CDS.3130 | -
2-isopropylmalate hydratase | 2-Isopropylmaleate + Water <=> 3-Carboxy-3-hydroxy-4-methylpentanoate | cytosol | 4.2.1.33 | Lelliottia_amnigena_S47_bc47__testmultiplegenomes.RAST.CDS.3131 or (Lelliottia_amnigena_S47_bc47__testmultiplegenomes.RAST.CDS.3131 and Lelliottia_amnigena_S47_bc47__testmultiplegenomes.RAST.CDS.3130) or Lelliottia_amnigena_S47_bc47__testmultiplegenomes.RAST.CDS.3130 | -
ketol-acid reductoisomerase (2,3-dihydroxy-3-methylbutanoate) | (R)-2,3-Dihydroxy-3-methylbutanoate + Nicotinamide adenine dinucleotide phosphate <=> (S)-2-Acetolactate + proton + Nicotinamide adenine dinucleotide phosphate - reduced | cytosol | 1.1.1.383, 1.1.1.86 | Lelliottia_amnigena_S47_bc47__testmultiplegenomes.RAST.CDS.4072 or Lelliottia_amnigena_S47_bc47__testmultiplegenomes.RAST.CDS.4071 | -
ketol-acid reductoisomerase (2,3-dihydroxy-3-methylbutanoate) | (R)-2,3-Dihydroxy-3-methylbutanoate + Nicotinamide adenine dinucleotide phosphate <=> 2-Oxo-3-hydroxyisovalerate + proton + Nicotinamide adenine dinucleotide phosphate - reduced | cytosol | - | Lelliottia_amnigena_S47_bc47__testmultiplegenomes.RAST.CDS.4072 or Lelliottia_amnigena_S47_bc47__testmultiplegenomes.RAST.CDS.4071 | -
2-Methylacetyl-CoA thiolase | 2-methylacetoacetyl-CoA(4-) + Coenzyme A => Acetyl-CoA + Propanoyl-CoA | cytosol | 2.3.1.16, 2.3.1.9 | Lelliottia_amnigena_S47_bc47__testmultiplegenomes.RAST.CDS.4141 or Lelliottia_amnigena_S47_bc47__testmultiplegenomes.RAST.CDS.262 | -

Genes: Lelliottia_amnigena_S47_bc47__testmultiplegenomes.RAST.CDS.4072, Lelliottia_amnigena_S47_bc47__testmultiplegenomes.RAST.CDS.4071, Lelliottia_amnigena_S47_bc47__testmultiplegenomes.RAST.CDS.5066, Lelliottia_amnigena_S47_bc47__testmultiplegenomes.RAST.CDS.3128, Lelliottia_amnigena_S47_bc47__testmultiplegenomes.RAST.CDS.3126, Lelliottia_amnigena_S47_bc47__testmultiplegenomes.RAST.CDS.4065, Lelliottia_amnigena_S47_bc47__testmultiplegenomes.RAST.CDS.3852, Lelliottia_amnigena_S47_bc47__testmultiplegenomes.RAST.CDS.3851, Lelliottia_amnigena_S47_bc47__testmultiplegenomes.RAST.CDS.3125, Lelliottia_amnigena_S47_bc47__testmultiplegenomes.RAST.CDS.3124, Lelliottia_amnigena_S47_bc47__testmultiplegenomes.RAST.CDS.4066, Lelliottia_amnigena_S47_bc47__testmultiplegenomes.RAST.CDS.3850, Lelliottia_amnigena_S47_bc47__testmultiplegenomes.RAST.CDS.1353, Lelliottia_amnigena_S47_bc47__testmultiplegenomes.RAST.CDS.1352, Lelliottia_amnigena_S47_bc47__testmultiplegenomes.RAST.CDS.246, Lelliottia_amnigena_S47_bc47__testmultiplegenomes.RAST.CDS.247, Lelliottia_amnigena_S47_bc47__testmultiplegenomes.RAST.CDS.3077, Lelliottia_amnigena_S47_bc47__testmultiplegenomes.RAST.CDS.4068, Lelliottia_amnigena_S47_bc47__testmultiplegenomes.RAST.CDS.4143, Lelliottia_amnigena_S47_bc47__testmultiplegenomes.RAST.CDS.263, Lelliottia_amnigena_S47_bc47__testmultiplegenomes.RAST.CDS.4142, Lelliottia_amnigena_S47_bc47__testmultiplegenomes.RAST.CDS.264, Lelliottia_amnigena_S47_bc47__testmultiplegenomes.RAST.CDS.4144, Lelliottia_amnigena_S47_bc47__testmultiplegenomes.RAST.CDS.4067, Lelliottia_amnigena_S47_bc47__testmultiplegenomes.RAST.CDS.3129, Lelliottia_amnigena_S47_bc47__testmultiplegenomes.RAST.CDS.3131, Lelliottia_amnigena_S47_bc47__testmultiplegenomes.RAST.CDS.3130, Lelliottia_amnigena_S47_bc47__testmultiplegenomes.RAST.CDS.4141, Lelliottia_amnigena_S47_bc47__testmultiplegenomes.RAST.CDS.262, Lelliottia_amnigena_S47_bc47__testmultiplegenomes.RAST.CDS.3698

Subsystem: Valine, leucine, and isoleucine metabolism